L-arabinose degradation via L-ribulose in Bacteroides muris (ex Afrizal et al. 2022)

Class: Carbohydrate degradation. Proteins placed by automatic annotation (unreviewed entries).

Sub-pathway: D-xylulose 5-phosphate from L-arabinose (bacterial route)
Step 1 of 3: L-arabinose isomerase (EC 5.3.1.4). Genes: araA (E5355_03975, A0A4S2B3B1)
  beta-L-arabinopyranose = L-ribulose [RHEA:14821]
Step 2 of 3: ribulokinase (EC 2.7.1.16). Genes: araB (E5355_01075, A0A4S2B6J0)
  D-ribulose + ATP = D-ribulose 5-phosphate + ADP + H(+) [RHEA:17601]
  L-ribulose + ATP = L-ribulose 5-phosphate + ADP + H(+) [RHEA:22072]
